Exchange and demand reactions in Schleiferia thermophila str Yellowstone
Subsystem of EMBL GEMs Schleiferia thermophila str Yellowstone, a genome-scale metabolic model of Schleiferia thermophila str Yellowstone. It holds 113 reactions.

Boundary reactions, extracellular space, both ways: D-Glucose; H2O; H+; 2-Oxobutanoate; 3,4-Dihydroxybenzoate; L-Leucine; 3-Methylbutanoic acid; L-alanine-D-glutamate-meso-2,6-diaminoheptanedioate; 4-Hydroxybenzaldehyde; 4-Hydroxy-benzyl alcohol; Chloride; Acetoacetate; Acetaldehyde; Acetate; Phosphate; Adenosine; Ammonium; L-Malate; D-Alanyl-D-alanine; L-Asparagine; D-Alanine; L-Glutamine; L-Threonine; L-Arginine; Maltose; Amylose (n=300 repeat units, alpha-1,4-glc); N-Acetyl-D-glucosamine(anhydrous)N-Acetylmuramic acid; Fe3+; Ornithine; L-Phenylalanine; Arsenite; Arsenate; Potassium; L-Proline; Methanol; Butyrate (n-C4:0); Calcium; Cellulose (n=4 repeating units); Citrate; Magnesium; Mn2+; Co2+; Zinc; Formate; CO2; Cu2+; O2; Cytidine; Deoxyadenosine; Deoxycytidine; Deoxyuridine; Celluose (n=500 repeating units, beta-1,4 glc); Phosphoethanolamine KDO(2)-lipid (A); Ethanolamine; Ethanol; H2; Fe2+; Enterochelin; Fe-enterobactin; D-Glucose 1-phosphate; Sn-Glycero-3-phosphoethanolamine; Galactitol; Reduced glutathione; D-Gluconate; D-Glucuronate; Beta-1,3/1,4-glucan (Barley, n=1500, Glc beta1->3,4 Glc); Beta-1,3/1,4-glucan (Barley, n=6, Glc beta1->3,4 Glc); Beta-1,3/1,4-glucan (Barley, n=4, Glc beta1->3,4 Glc); Glycerol 3-phosphate; D-Glyceraldehyde; Glycogen (n=1500 repeat units) (glc alpha 1,4/6 glc); Glycerol; 4-Amino-4-deoxy-L-arabinose modified core oligosaccharide lipid A (G. metallireducens, variant 1); 4-Amino-4-deoxy-L-arabinose modified core oligosaccharide lipid A (G. metallireducens, variant 2); Guanine; Hydrogen sulfide; 4-Hydroxyphenylacetate; Hypoxanthine; Isobutyrate; Indole 3 acetaldehyde; L-Isoleucine; Myo-Inositol; KDO(2)-lipid IV(A); KDO(2)-lipid (A); L-Lactate; Maltoheptaose; Melibiose; Undecaprenyl diphosphate; Nitrite; Nitrate; Uridine; (R)-Pantothenate; Propionate (n-C3:0); Putrescine; Pyridoxine; Pyruvate; Sulfate; L-Tyrosine; L-Valine; Spermidine; Salmochelin-S4-Fe-III; Salmochelin-S4; Sulfite; Sulfur; Thiamin; Thymidine; Toluene; Trehalose; Thiosulfate; Undecaprenyl phosphate.

Boundary reactions, cytosol, leaves the system: 5'-deoxyribose; Heme O; Lipoate (protein bound).